Organism: Sulfobacillus acidophilus TPY, genome GCA_000219855.1 (Clostridia); 1 of 14 orthologous groups of one pathway present.

- ArlK, Pre-archaellin peptidase ArlK/FlaK/PibD, includes N-terminal A24 peptidase domain (COG6082): TPY_2172 (AEJ40340.1, 145 aa)
Not found in this genome: ArlA (COG1681), ArlJ (COG1955), ArlH (COG2874), ArlD (COG3351), ArlC (COG3352), ArlF (COG3353), ArlG (COG3354), AbfR1 (COG3355), ArnR (COG4742), ArlX (COG6090), CheF (COG2469), EarA (COG3373), TbsP (COG6084)

Pathway or system: Archaella.
